DNA damage response > mismatch repair (MMR) > MLH1-PMS1 heterodimer > component MLH1
Trifolium pratense, MapMan bin assignment (PLAZA 5.0)

Identifier: 14.7.2.1
Parent bin: DNA damage response > mismatch repair (MMR) > MLH1-PMS1 heterodimer

Genes assigned to this bin (1):
- TPR.G25526
